Organism: Cryobacterium glaciale. Proteins placed by automatic annotation (unreviewed entries).

Member: aconitate hydratase (EC 4.2.1.3). Genes: E3O06_03110 (A0A4R8V3I7)
  citrate = D-threo-isocitrate [RHEA:10336]
Member: methylisocitrate lyase (EC 4.1.3.30). Genes: prpB (E3O06_13675, A0A4R8USZ3)
  (2S,3R)-3-hydroxybutane-1,2,3-tricarboxylate = pyruvate + succinate [RHEA:16809]
Member: 3-isopropylmalate dehydratase (EC 4.2.1.33). Genes: leuC (E3O06_16420, A0A4R8UN58)
  (2R,3S)-3-isopropylmalate = (2S)-2-isopropylmalate [RHEA:32287]

Pathway: propanoate degradation (organic acid metabolism) in Cryobacterium glaciale.
